A KEGG organism pathway
Organism: Comamonas sediminis (Prokaryotes > Bacteria > Betaproteobacteria > Comamonas)
The steps and any description are KEGG's general ones. This genome's genes are matched to them by orthology.

## Reactions
* 5-Carboxy-2-pentenoyl-CoA => (3S)-3-Hydroxyadipyl-CoA. 5-Carboxy-2-pentenoyl-CoA + H2O <=> (3S)-3-Hydroxyadipyl-CoA (R06942, EC 4.2.1.17). Catalysed by enoyl-CoA hydratase: ACQYWY_20000.
* (3S)-3-Hydroxyadipyl-CoA => 3-Oxoadipyl-CoA. (3S)-3-Hydroxyadipyl-CoA + NAD+ <=> 3-Oxoadipyl-CoA + NADH + H+ (R06941, EC 1.1.1.157). Catalysed by 3-hydroxybutyryl-CoA dehydrogenase: ACQYWY_18080.
* Phenylpyruvate <=> L-Phenylalanine. L-Phenylalanine + 2-Oxoglutarate <=> Phenylpyruvate + L-Glutamate (R00694, EC 2.6.1.1, 2.6.1.57, 2.6.1.9). Catalysed by aspartate aminotransferase: ACQYWY_06530, ACQYWY_13475; histidinol-phosphate aminotransferase: ACQYWY_08750, hisC (ACQYWY_11385); aromatic-amino-acid transaminase: ACQYWY_04420.
* D-Phenylalanine => Phenylpyruvate. D-Phenylalanine + H2O + Quinone <=> Phenylpyruvate + Ammonia + Hydroquinone (R01374, EC 1.4.5.1). Catalysed by D-amino-acid dehydrogenase: ACQYWY_05885, ACQYWY_09240, ACQYWY_15220, ACQYWY_15755.
* Phenylpyruvate => 2-Hydroxyphenylacetate. Phenylpyruvate + Oxygen <=> 2-Hydroxyphenylacetate + CO2 (R01372, EC 1.13.11.27). Catalysed by 4-hydroxyphenylpyruvate dioxygenase: hppD (ACQYWY_18590).
* 2-Phenylacetamide => Phenylacetic acid. 2-Phenylacetamide + H2O <=> Phenylacetic acid + Ammonia (R02540, EC 3.5.1.4). Catalysed by amidase: ACQYWY_00580, ACQYWY_09470, ACQYWY_15990, ACQYWY_16170, ACQYWY_19395, ACQYWY_22455.
* L-Phenylalanine => 2-Phenylacetamide. L-Phenylalanine + Oxygen <=> 2-Phenylacetamide + CO2 (R00698, EC 1.11.1.21). Catalysed by catalase-peroxidase: katG (ACQYWY_04525).
* L-Phenylalanine => L-Tyrosine. Tetrahydrobiopterin + L-Phenylalanine + Oxygen <=> Dihydrobiopterin + L-Tyrosine + H2O (R01795, EC 1.14.16.1). Catalysed by phenylalanine-4-hydroxylase: phhA (ACQYWY_18580).

The pathway described above: Phenylalanine metabolism - Comamonas sediminis
KEGG pathway csen00360
Class: Metabolism > Amino acid metabolism
